Organism: Avicennia marina
Source: MapMan bin assignment (PLAZA 5.0)

Component COG1 (2):
MSTRG.19281, MSTRG.5870

Component COG2 (1):
MSTRG.4597

Component COG3 (1):
MSTRG.26501

Component COG4 (1):
MSTRG.17383

Component COG5 (1):
MSTRG.15035

Component COG6 (1):
MSTRG.25741

Component COG7 (1):
MSTRG.8826

Component COG8 (2):
MSTRG.14078, MSTRG.25967

MapMan bin: Vesicle trafficking > Golgi-ER retrograde trafficking > vesicle tethering > COG tethering complex
Identifier: 22.2.3.1
Parent bin: Vesicle trafficking > Golgi-ER retrograde trafficking > vesicle tethering
Child terms with annotated genes: Vesicle trafficking > Golgi-ER retrograde trafficking > vesicle tethering > COG tethering complex > component COG1 (2); Vesicle trafficking > Golgi-ER retrograde trafficking > vesicle tethering > COG tethering complex > component COG2 (1); Vesicle trafficking > Golgi-ER retrograde trafficking > vesicle tethering > COG tethering complex > component COG3 (1); Vesicle trafficking > Golgi-ER retrograde trafficking > vesicle tethering > COG tethering complex > component COG4 (1); Vesicle trafficking > Golgi-ER retrograde trafficking > vesicle tethering > COG tethering complex > component COG5 (1); Vesicle trafficking > Golgi-ER retrograde trafficking > vesicle tethering > COG tethering complex > component COG6 (1); Vesicle trafficking > Golgi-ER retrograde trafficking > vesicle tethering > COG tethering complex > component COG7 (1); Vesicle trafficking > Golgi-ER retrograde trafficking > vesicle tethering > COG tethering complex > component COG8 (2)
